Phosphatidylethanolamine biosynthesis in Anopheles maculatus

Class: Phospholipid metabolism. Proteins placed by automatic annotation (unreviewed entries).

Other members. Genes: AMAM007446 (A0A182SIG0), AMAM021507 (A0A182T823)
